Malonyl-CoA biosynthesis in Halomonas urumqiensis

Class: Lipid metabolism. Proteins placed by automatic annotation (unreviewed entries).

Sub-pathway: malonyl-CoA from acetyl-CoA
Step 1 of 1: biotin carboxylase (EC 6.3.4.14). Genes: accC (C1H70_12925, A0A2N7UFI2), accC (C1H70_09695, A0A2N7UI83)
  N(6)-biotinyl-L-lysyl-[protein] + hydrogencarbonate + ATP = N(6)-carboxybiotinyl-L-lysyl-[protein] + ADP + phosphate + H(+) [RHEA:13501]
Step 1 of 1: acetyl-CoA carboxytransferase (EC 2.1.3.15). Genes: accA (C1H70_08935, A0A2N7UIP2)
  N(6)-carboxybiotinyl-L-lysyl-[protein] + acetyl-CoA = N(6)-biotinyl-L-lysyl-[protein] + malonyl-CoA [RHEA:54728]
